Glycogen biosynthesis in Pseudonaja textilis

Class: Glycan biosynthesis. Proteins placed by automatic annotation (unreviewed entries).

Member: glycogen(starch) synthase (EC 2.4.1.11). Genes: GYS2 (A0A670XLK9), GYS1 (A0A670ZH42)
  [(1->4)-alpha-D-glucosyl](n) + UDP-alpha-D-glucose = [(1->4)-alpha-D-glucosyl](n+1) + UDP + H(+) [RHEA:18549]
Member: UTP--glucose-1-phosphate uridylyltransferase (EC 2.7.7.9). Genes: UGP2 (A0A670YAV7)
  alpha-D-glucose 1-phosphate + UTP + H(+) = UDP-alpha-D-glucose + diphosphate [RHEA:19889]
